L-leucine biosynthesis in Corynebacterium poyangense

Class: Amino-acid biosynthesis. Proteins placed by automatic annotation (unreviewed entries).

Sub-pathway: L-leucine from 3-methyl-2-oxobutanoate
Step 1 of 4: 2-isopropylmalate synthase (EC 2.3.3.13). Genes: leuA (GP475_01360, A0A7H0SLK0)
  3-methyl-2-oxobutanoate + acetyl-CoA + H2O = (2S)-2-isopropylmalate + CoA + H(+) [RHEA:21524]
Step 2 of 4: 3-isopropylmalate dehydratase (EC 4.2.1.33). Genes: leuC (GP475_05305, A0A7H0SNK0), leuD (GP475_05310, A0A7H0SNK1)
  (2R,3S)-3-isopropylmalate = (2S)-2-isopropylmalate [RHEA:32287]
Step 3 of 4: 3-isopropylmalate dehydrogenase (EC 1.1.1.85). Genes: leuB (GP475_05190, A0A7H0SNI2)
  (2R,3S)-3-isopropylmalate + NAD(+) = 4-methyl-2-oxopentanoate + CO2 + NADH [RHEA:32271]
Step 4 of 4: branched-chain-amino-acid transaminase (EC 2.6.1.42). Genes: GP475_08010 (A0A7H0SPW4)
  L-leucine + 2-oxoglutarate = 4-methyl-2-oxopentanoate + L-glutamate [RHEA:18321]
  L-valine + 2-oxoglutarate = 3-methyl-2-oxobutanoate + L-glutamate [RHEA:24813]
  L-isoleucine + 2-oxoglutarate = (S)-3-methyl-2-oxopentanoate + L-glutamate [RHEA:24801]
